Organism: Zoysia pacifica
Source: PlantRegMap (part 6 of 8)
Method: promoter motif matches that lie in conserved elements or pass the FunTFBS conservation filter

Targets with a motif in a conserved element, continued:
Zpz_sc01110.1.g00040.1.sm.mk, Zpz_sc01110.1.g00050.1.sm.mkhc, Zpz_sc01110.1.g00110.1.sm.mkhc, Zpz_sc01111.1.g00030.1.am.mk, Zpz_sc01111.1.g00050.1.am.mkhc, Zpz_sc01111.1.g00100.1.am.mk, Zpz_sc01111.1.g00120.1.am.mk, Zpz_sc01112.1.g00090.1.sm.mkhc, Zpz_sc01112.1.g00110.1.sm.mkhc, Zpz_sc01112.1.g00130.1.am.mk, Zpz_sc01112.1.g00180.1.sm.mk, Zpz_sc01112.1.g00210.1.sm.mkhc, Zpz_sc01112.1.g00220.1.sm.mk, Zpz_sc01113.1.g00060.1.am.mk, Zpz_sc01113.1.g00180.1.sm.mk, Zpz_sc01115.1.g00090.1.sm.mkhc, Zpz_sc01115.1.g00100.1.sm.mk, Zpz_sc01115.1.g00190.1.sm.mkhc, Zpz_sc01118.1.g00030.1.am.mk, Zpz_sc01118.1.g00140.1.sm.mk, Zpz_sc01118.1.g00180.1.sm.mk, Zpz_sc01118.1.g00210.1.sm.mkhc, Zpz_sc01119.1.g00010.1.sm.mk, Zpz_sc01119.1.g00030.1.sm.mkhc, Zpz_sc01120.1.g00050.1.sm.mkhc,
Zpz_sc01121.1.g00020.1.am.mk, Zpz_sc01121.1.g00050.1.sm.mk, Zpz_sc01122.1.g00010.1.sm.mkhc, Zpz_sc01122.1.g00110.1.sm.mkhc, Zpz_sc01124.1.g00010.1.sm.mk, Zpz_sc01124.1.g00020.1.sm.mkhc, Zpz_sc01124.1.g00040.1.sm.mk, Zpz_sc01124.1.g00120.1.sm.mkhc, Zpz_sc01124.1.g00200.1.sm.mkhc, Zpz_sc01125.1.g00090.1.am.mk, Zpz_sc01126.1.g00070.1.sm.mkhc, Zpz_sc01128.1.g00200.1.am.mk, Zpz_sc01129.1.g00140.1.am.mk, Zpz_sc01129.1.g00150.1.am.mk, Zpz_sc01129.1.g00160.1.am.mk, Zpz_sc01130.1.g00140.1.sm.mk, Zpz_sc01132.1.g00130.1.sm.mkhc, Zpz_sc01132.1.g00220.1.sm.mkhc, Zpz_sc01133.1.g00010.1.am.mkhc, Zpz_sc01133.1.g00070.1.am.mkhc, Zpz_sc01133.1.g00090.1.sm.mk, Zpz_sc01134.1.g00100.1.am.mk, Zpz_sc01134.1.g00130.1.am.mkhc, Zpz_sc01135.1.g00140.1.sm.mk, Zpz_sc01136.1.g00010.1.sm.mkhc,
Zpz_sc01138.1.g00040.1.sm.mk, Zpz_sc01140.1.g00060.1.sm.mk, Zpz_sc01140.1.g00180.1.sm.mk, Zpz_sc01141.1.g00030.1.sm.mkhc, Zpz_sc01142.1.g00150.1.am.mk, Zpz_sc01143.1.g00060.1.am.mk, Zpz_sc01143.1.g00120.1.sm.mkhc, Zpz_sc01145.1.g00030.1.sm.mkhc, Zpz_sc01145.1.g00120.1.sm.mkhc, Zpz_sc01146.1.g00080.1.am.mk, Zpz_sc01146.1.g00090.1.sm.mkhc, Zpz_sc01146.1.g00170.1.sm.mkhc, Zpz_sc01147.1.g00030.1.sm.mkhc, Zpz_sc01147.1.g00100.1.am.mk, Zpz_sc01147.1.g00110.1.am.mk, Zpz_sc01147.1.g00210.1.sm.mkhc, Zpz_sc01148.1.g00110.1.am.mkhc, Zpz_sc01148.1.g00140.1.sm.mk, Zpz_sc01148.1.g00150.1.sm.mkhc, Zpz_sc01148.1.g00160.1.sm.mk, Zpz_sc01149.1.g00040.1.sm.mk, Zpz_sc01150.1.g00110.1.sm.mkhc, Zpz_sc01151.1.g00050.1.sm.mk, Zpz_sc01152.1.g00010.1.sm.mkhc, Zpz_sc01154.1.g00020.1.sm.mkhc,
Zpz_sc01154.1.g00130.1.am.mk, Zpz_sc01154.1.g00190.1.am.mk, Zpz_sc01154.1.g00200.1.am.mk, Zpz_sc01156.1.g00040.1.am.mk, Zpz_sc01156.1.g00080.1.sm.mkhc, Zpz_sc01156.1.g00140.1.am.mkhc, Zpz_sc01158.1.g00010.1.am.mk, Zpz_sc01158.1.g00080.1.am.mk, Zpz_sc01158.1.g00090.1.am.mk, Zpz_sc01158.1.g00180.1.sm.mkhc, Zpz_sc01158.1.g00200.1.sm.mk, Zpz_sc01158.1.g00220.1.am.mk, Zpz_sc01159.1.g00020.1.am.mk, Zpz_sc01159.1.g00040.1.sm.mk, Zpz_sc01159.1.g00130.1.sm.mkhc, Zpz_sc01159.1.g00170.1.sm.mkhc, Zpz_sc01160.1.g00100.1.am.mk, Zpz_sc01160.1.g00190.1.sm.mk, Zpz_sc01160.1.g00200.1.am.mk, Zpz_sc01160.1.g00210.1.am.mk, Zpz_sc01160.1.g00230.1.sm.mkhc, Zpz_sc01161.1.g00060.1.am.mk, Zpz_sc01161.1.g00090.1.am.mkhc, Zpz_sc01161.1.g00150.1.am.mk, Zpz_sc01161.1.g00160.1.sm.mkhc,
Zpz_sc01162.1.g00080.1.sm.mkhc, Zpz_sc01162.1.g00130.1.am.mk, Zpz_sc01162.1.g00170.1.am.mk, Zpz_sc01162.1.g00190.1.sm.mkhc, Zpz_sc01162.1.g00200.1.sm.mkhc, Zpz_sc01163.1.g00080.1.sm.mkhc, Zpz_sc01163.1.g00100.1.sm.mk, Zpz_sc01163.1.g00140.1.am.mkhc, Zpz_sc01163.1.g00200.1.am.mk, Zpz_sc01163.1.g00210.1.am.mk, Zpz_sc01164.1.g00050.1.am.mk, Zpz_sc01164.1.g00140.1.am.mk, Zpz_sc01164.1.g00150.1.sm.mkhc, Zpz_sc01165.1.g00030.1.sm.mk, Zpz_sc01165.1.g00040.1.sm.mkhc, Zpz_sc01165.1.g00100.1.am.mk, Zpz_sc01165.1.g00120.1.es.mkhc, Zpz_sc01165.1.g00240.1.sm.mk, Zpz_sc01166.1.g00100.1.am.mk, Zpz_sc01166.1.g00140.1.am.mk, Zpz_sc01168.1.g00150.1.sm.mk, Zpz_sc01168.1.g00210.1.sm.mkhc, Zpz_sc01172.1.g00060.1.sm.mkhc, Zpz_sc01172.1.g00190.1.am.mkhc, Zpz_sc01172.1.g00200.1.sm.mkhc,
Zpz_sc01173.1.g00110.1.am.mk, Zpz_sc01175.1.g00120.1.sm.mk, Zpz_sc01176.1.g00050.1.sm.mkhc, Zpz_sc01176.1.g00080.1.es.mkhc, Zpz_sc01176.1.g00130.1.am.mkhc, Zpz_sc01177.1.g00020.1.am.mk, Zpz_sc01178.1.g00150.1.sm.mkhc, Zpz_sc01179.1.g00090.1.am.mk, Zpz_sc01181.1.g00030.1.am.mk, Zpz_sc01182.1.g00080.1.am.mk, Zpz_sc01182.1.g00170.1.am.mk, Zpz_sc01183.1.g00110.1.sm.mkhc, Zpz_sc01184.1.g00060.1.am.mkhc, Zpz_sc01184.1.g00070.1.sm.mk, Zpz_sc01185.1.g00080.1.am.mk, Zpz_sc01185.1.g00260.1.sm.mk, Zpz_sc01187.1.g00020.1.sm.mk, Zpz_sc01188.1.g00170.1.am.mk, Zpz_sc01189.1.g00040.1.sm.mkhc, Zpz_sc01189.1.g00080.1.sm.mkhc, Zpz_sc01189.1.g00120.1.sm.mkhc, Zpz_sc01189.1.g00160.1.am.mk, Zpz_sc01190.1.g00190.1.am.mk, Zpz_sc01192.1.g00240.1.sm.mk, Zpz_sc01194.1.g00020.1.sm.mk,
Zpz_sc01196.1.g00270.1.am.mk, Zpz_sc01196.1.g00280.1.sm.mk, Zpz_sc01197.1.g00100.1.sm.mkhc, Zpz_sc01198.1.g00130.1.am.mk, Zpz_sc01200.1.g00040.1.am.mk, Zpz_sc01200.1.g00080.1.es.mkhc, Zpz_sc01200.1.g00100.1.sm.mkhc, Zpz_sc01201.1.g00030.1.sm.mkhc, Zpz_sc01201.1.g00090.1.am.mk, Zpz_sc01201.1.g00120.1.sm.mkhc, Zpz_sc01201.1.g00210.1.sm.mk, Zpz_sc01201.1.g00220.1.am.mk, Zpz_sc01202.1.g00020.1.sm.mkhc, Zpz_sc01202.1.g00070.1.am.mk, Zpz_sc01202.1.g00110.1.sm.mkhc, Zpz_sc01202.1.g00120.1.sm.mk, Zpz_sc01202.1.g00130.1.sm.mkhc, Zpz_sc01202.1.g00150.1.am.mk, Zpz_sc01202.1.g00260.1.am.mk, Zpz_sc01203.1.g00080.1.am.mk, Zpz_sc01203.1.g00100.1.sm.mkhc, Zpz_sc01204.1.g00090.1.am.mk, Zpz_sc01205.1.g00170.1.sm.mk, Zpz_sc01205.1.g00200.1.am.mk, Zpz_sc01207.1.g00040.1.sm.mkhc,
Zpz_sc01209.1.g00020.1.am.mk, Zpz_sc01210.1.g00030.1.am.mkhc, Zpz_sc01210.1.g00040.1.sm.mkhc, Zpz_sc01210.1.g00100.1.sm.mk, Zpz_sc01210.1.g00140.1.am.mk, Zpz_sc01210.1.g00150.1.sm.mkhc, Zpz_sc01210.1.g00230.1.am.mk, Zpz_sc01211.1.g00080.1.sm.mkhc, Zpz_sc01211.1.g00270.1.am.mk, Zpz_sc01211.1.g00280.1.es.mkhc, Zpz_sc01212.1.g00020.1.am.mk, Zpz_sc01212.1.g00030.1.sm.mk, Zpz_sc01212.1.g00160.1.sm.mkhc, Zpz_sc01212.1.g00210.1.sm.mk, Zpz_sc01213.1.g00120.1.am.mk, Zpz_sc01216.1.g00020.1.am.mk, Zpz_sc01216.1.g00060.1.sm.mkhc, Zpz_sc01216.1.g00120.1.am.mk, Zpz_sc01217.1.g00010.1.sm.mkhc, Zpz_sc01217.1.g00080.1.sm.mkhc, Zpz_sc01218.1.g00050.1.sm.mk, Zpz_sc01218.1.g00070.1.sm.mk, Zpz_sc01218.1.g00080.1.am.mk, Zpz_sc01218.1.g00090.1.am.mk, Zpz_sc01218.1.g00100.1.am.mk,
Zpz_sc01218.1.g00120.1.am.mkhc, Zpz_sc01218.1.g00130.1.am.mk, Zpz_sc01218.1.g00220.1.am.mkhc, Zpz_sc01218.1.g00230.1.sm.mk, Zpz_sc01218.1.g00280.1.sm.mkhc, Zpz_sc01219.1.g00010.1.am.mk, Zpz_sc01220.1.g00070.1.am.mk, Zpz_sc01220.1.g00150.1.am.mk, Zpz_sc01220.1.g00190.1.sm.mk, Zpz_sc01221.1.g00040.1.sm.mkhc, Zpz_sc01221.1.g00170.1.am.mk, Zpz_sc01221.1.g00180.1.sm.mkhc, Zpz_sc01221.1.g00220.1.sm.mk, Zpz_sc01222.1.g00010.1.sm.mkhc, Zpz_sc01222.1.g00190.1.sm.mkhc, Zpz_sc01223.1.g00080.1.sm.mkhc, Zpz_sc01223.1.g00090.1.sm.mk, Zpz_sc01224.1.g00160.1.am.mk, Zpz_sc01224.1.g00170.1.sm.mkhc, Zpz_sc01225.1.g00140.1.sm.mkhc, Zpz_sc01228.1.g00180.1.sm.mk, Zpz_sc01229.1.g00010.1.am.mk, Zpz_sc01229.1.g00050.1.sm.mk, Zpz_sc01229.1.g00130.1.am.mk, Zpz_sc01229.1.g00160.1.sm.mk,
Zpz_sc01230.1.g00090.1.sm.mkhc, Zpz_sc01230.1.g00110.1.es.mkhc, Zpz_sc01230.1.g00190.1.sm.mkhc, Zpz_sc01230.1.g00210.1.am.mk, Zpz_sc01230.1.g00220.1.am.mkhc, Zpz_sc01230.1.g00240.1.am.mk, Zpz_sc01236.1.g00080.1.am.mk, Zpz_sc01238.1.g00060.1.sm.mkhc, Zpz_sc01241.1.g00070.1.am.mk, Zpz_sc01241.1.g00200.1.am.mk, Zpz_sc01241.1.g00240.1.sm.mkhc, Zpz_sc01243.1.g00010.1.am.mk, Zpz_sc01243.1.g00040.1.am.mk, Zpz_sc01244.1.g00030.1.am.mk, Zpz_sc01244.1.g00070.1.am.mk, Zpz_sc01245.1.g00070.1.am.mk, Zpz_sc01245.1.g00100.1.am.mk, Zpz_sc01245.1.g00140.1.sm.mkhc, Zpz_sc01245.1.g00230.1.sm.mkhc, Zpz_sc01246.1.g00010.1.sm.mk, Zpz_sc01247.1.g00080.1.sm.mkhc, Zpz_sc01248.1.g00010.1.am.mk, Zpz_sc01248.1.g00020.1.sm.mk, Zpz_sc01248.1.g00030.1.am.mk, Zpz_sc01248.1.g00070.1.sm.mk,
Zpz_sc01248.1.g00110.1.am.mk, Zpz_sc01248.1.g00120.1.sm.mk, Zpz_sc01248.1.g00250.1.sm.mk, Zpz_sc01248.1.g00260.1.am.mk, Zpz_sc01249.1.g00010.1.am.mk, Zpz_sc01249.1.g00040.1.sm.mk, Zpz_sc01249.1.g00050.1.am.mk, Zpz_sc01250.1.g00030.1.am.mk, Zpz_sc01250.1.g00040.1.sm.mk, Zpz_sc01250.1.g00060.1.sm.mk, Zpz_sc01250.1.g00140.1.am.mk, Zpz_sc01250.1.g00230.1.sm.mk, Zpz_sc01251.1.g00040.1.am.mkhc, Zpz_sc01251.1.g00110.1.sm.mkhc, Zpz_sc01251.1.g00190.1.sm.mk, Zpz_sc01253.1.g00050.1.sm.mk, Zpz_sc01253.1.g00120.1.am.mkhc, Zpz_sc01253.1.g00230.1.sm.mkhc, Zpz_sc01254.1.g00190.1.am.mk, Zpz_sc01255.1.g00010.1.am.mk, Zpz_sc01255.1.g00020.1.sm.mkhc, Zpz_sc01256.1.g00060.1.sm.mkhc, Zpz_sc01256.1.g00090.1.sm.mkhc, Zpz_sc01256.1.g00100.1.sm.mkhc, Zpz_sc01256.1.g00140.1.sm.mkhc,
Zpz_sc01256.1.g00160.1.sm.mkhc, Zpz_sc01256.1.g00170.1.sm.mk, Zpz_sc01257.1.g00040.1.sm.mk, Zpz_sc01257.1.g00050.1.sm.mkhc, Zpz_sc01257.1.g00120.1.am.mk, Zpz_sc01257.1.g00130.1.sm.mk, Zpz_sc01258.1.g00170.1.sm.mkhc, Zpz_sc01259.1.g00090.1.am.mk, Zpz_sc01260.1.g00010.1.am.mk, Zpz_sc01260.1.g00080.1.sm.mk, Zpz_sc01260.1.g00190.1.am.mk, Zpz_sc01260.1.g00200.1.am.mk, Zpz_sc01263.1.g00010.1.am.mk, Zpz_sc01263.1.g00070.1.am.mk, Zpz_sc01264.1.g00070.1.am.mk, Zpz_sc01264.1.g00080.1.sm.mk, Zpz_sc01264.1.g00150.1.sm.mk, Zpz_sc01265.1.g00110.1.sm.mkhc, Zpz_sc01266.1.g00070.1.sm.mkhc, Zpz_sc01266.1.g00090.1.am.mk, Zpz_sc01266.1.g00210.1.sm.mkhc, Zpz_sc01266.1.g00220.1.sm.mk, Zpz_sc01267.1.g00060.1.sm.mkhc, Zpz_sc01269.1.g00110.1.am.mk, Zpz_sc01269.1.g00120.1.sm.mkhc,
Zpz_sc01269.1.g00140.1.sm.mkhc, Zpz_sc01270.1.g00130.1.am.mkhc, Zpz_sc01271.1.g00090.1.sm.mkhc, Zpz_sc01271.1.g00140.1.am.mk, Zpz_sc01271.1.g00260.1.sm.mkhc, Zpz_sc01272.1.g00020.1.am.mk, Zpz_sc01272.1.g00090.1.sm.mkhc, Zpz_sc01272.1.g00130.1.sm.mkhc, Zpz_sc01272.1.g00220.1.sm.mk, Zpz_sc01272.1.g00240.1.sm.mk, Zpz_sc01273.1.g00030.1.sm.mkhc, Zpz_sc01276.1.g00040.1.sm.mkhc, Zpz_sc01276.1.g00110.1.am.mk, Zpz_sc01276.1.g00180.1.am.mk, Zpz_sc01278.1.g00170.1.sm.mk, Zpz_sc01280.1.g00050.1.am.mkhc, Zpz_sc01280.1.g00120.1.sm.mkhc, Zpz_sc01281.1.g00140.1.am.mk, Zpz_sc01282.1.g00020.1.am.mk, Zpz_sc01282.1.g00030.1.sm.mk, Zpz_sc01282.1.g00260.1.am.mk, Zpz_sc01283.1.g00100.1.am.mk, Zpz_sc01283.1.g00110.1.am.mk, Zpz_sc01284.1.g00030.1.am.mkhc, Zpz_sc01286.1.g00080.1.sm.mkhc,
Zpz_sc01289.1.g00110.1.am.mk, Zpz_sc01289.1.g00120.1.sm.mk, Zpz_sc01289.1.g00180.1.sm.mk, Zpz_sc01291.1.g00090.1.sm.mkhc, Zpz_sc01291.1.g00160.1.am.mkhc, Zpz_sc01291.1.g00170.1.am.mk, Zpz_sc01291.1.g00180.1.am.mk, Zpz_sc01292.1.g00130.1.sm.mk, Zpz_sc01292.1.g00140.1.sm.mkhc, Zpz_sc01292.1.g00150.1.am.mk, Zpz_sc01292.1.g00200.1.sm.mk, Zpz_sc01294.1.g00020.1.sm.mk, Zpz_sc01294.1.g00030.1.am.mk, Zpz_sc01294.1.g00040.1.sm.mkhc, Zpz_sc01294.1.g00130.1.sm.mkhc, Zpz_sc01295.1.g00090.1.am.mk, Zpz_sc01296.1.g00110.1.sm.mkhc, Zpz_sc01296.1.g00160.1.sm.mk, Zpz_sc01296.1.g00190.1.sm.mk, Zpz_sc01296.1.g00240.1.es.mkhc, Zpz_sc01296.1.g00260.1.sm.mkhc, Zpz_sc01297.1.g00020.1.am.mkhc, Zpz_sc01297.1.g00090.1.am.mk, Zpz_sc01297.1.g00100.1.sm.mk, Zpz_sc01297.1.g00190.1.sm.mk,
Zpz_sc01298.1.g00120.1.sm.mk, Zpz_sc01301.1.g00160.1.am.mk, Zpz_sc01302.1.g00040.1.am.mkhc, Zpz_sc01304.1.g00010.1.am.mk, Zpz_sc01305.1.g00120.1.sm.mkhc, Zpz_sc01305.1.g00170.1.sm.mkhc, Zpz_sc01305.1.g00180.1.am.mk, Zpz_sc01305.1.g00190.1.sm.mk, Zpz_sc01305.1.g00240.1.am.mkhc, Zpz_sc01306.1.g00030.1.am.mk, Zpz_sc01306.1.g00080.1.sm.mkhc, Zpz_sc01307.1.g00130.1.sm.mk, Zpz_sc01308.1.g00020.1.sm.mkhc, Zpz_sc01309.1.g00030.1.sm.mk, Zpz_sc01309.1.g00040.1.sm.mk, Zpz_sc01309.1.g00050.1.sm.mkhc, Zpz_sc01309.1.g00070.1.sm.mkhc, Zpz_sc01309.1.g00080.1.sm.mkhc, Zpz_sc01309.1.g00100.1.am.mk, Zpz_sc01310.1.g00030.1.sm.mkhc, Zpz_sc01310.1.g00040.1.sm.mkhc, Zpz_sc01310.1.g00100.1.am.mkhc, Zpz_sc01310.1.g00130.1.am.mk, Zpz_sc01311.1.g00090.1.am.mk, Zpz_sc01314.1.g00130.1.sm.mk,
Zpz_sc01314.1.g00140.1.am.mk, Zpz_sc01315.1.g00050.1.am.mk, Zpz_sc01317.1.g00070.1.sm.mk, Zpz_sc01318.1.g00080.1.sm.mk, Zpz_sc01318.1.g00090.1.sm.mk, Zpz_sc01318.1.g00100.1.sm.mkhc, Zpz_sc01319.1.g00050.1.am.mk, Zpz_sc01322.1.g00080.1.am.mk, Zpz_sc01322.1.g00090.1.sm.mkhc, Zpz_sc01322.1.g00170.1.sm.mkhc, Zpz_sc01322.1.g00190.1.am.mkhc, Zpz_sc01322.1.g00210.1.am.mk, Zpz_sc01324.1.g00080.1.sm.mk, Zpz_sc01324.1.g00130.1.sm.mk, Zpz_sc01324.1.g00150.1.am.mk, Zpz_sc01324.1.g00160.1.am.mk, Zpz_sc01325.1.g00140.1.am.mk, Zpz_sc01325.1.g00180.1.am.mk, Zpz_sc01327.1.g00050.1.am.mk, Zpz_sc01327.1.g00060.1.sm.mk, Zpz_sc01328.1.g00020.1.sm.mk, Zpz_sc01329.1.g00100.1.sm.mkhc, Zpz_sc01329.1.g00120.1.sm.mkhc, Zpz_sc01329.1.g00130.1.sm.mk, Zpz_sc01331.1.g00160.1.sm.mkhc,
Zpz_sc01334.1.g00050.1.am.mk, Zpz_sc01334.1.g00090.1.sm.mkhc, Zpz_sc01335.1.g00040.1.sm.mkhc, Zpz_sc01335.1.g00050.1.am.mk, Zpz_sc01336.1.g00020.1.am.mk, Zpz_sc01336.1.g00130.1.sm.mkhc, Zpz_sc01338.1.g00030.1.sm.mkhc, Zpz_sc01338.1.g00110.1.am.mk, Zpz_sc01339.1.g00120.1.sm.mkhc, Zpz_sc01339.1.g00190.1.am.mk, Zpz_sc01345.1.g00080.1.sm.mkhc, Zpz_sc01346.1.g00030.1.sm.mkhc, Zpz_sc01346.1.g00080.1.sm.mkhc, Zpz_sc01350.1.g00030.1.am.mk, Zpz_sc01350.1.g00080.1.am.mkhc, Zpz_sc01350.1.g00190.1.sm.mk, Zpz_sc01352.1.g00030.1.sm.mkhc, Zpz_sc01352.1.g00170.1.am.mk, Zpz_sc01354.1.g00200.1.sm.mk, Zpz_sc01357.1.g00190.1.sm.mkhc, Zpz_sc01357.1.g00200.1.sm.mk, Zpz_sc01360.1.g00030.1.am.mkhc, Zpz_sc01360.1.g00040.1.am.mk, Zpz_sc01360.1.g00050.1.am.mkhc, Zpz_sc01365.1.g00040.1.sm.mkhc,
Zpz_sc01365.1.g00120.1.am.mk, Zpz_sc01365.1.g00130.1.sm.mkhc, Zpz_sc01365.1.g00140.1.am.mk, Zpz_sc01367.1.g00020.1.am.mkhc, Zpz_sc01368.1.g00140.1.sm.mkhc, Zpz_sc01369.1.g00030.1.am.mk, Zpz_sc01369.1.g00050.1.sm.mkhc, Zpz_sc01369.1.g00070.1.sm.mkhc, Zpz_sc01369.1.g00090.1.sm.mk, Zpz_sc01369.1.g00140.1.sm.mkhc, Zpz_sc01369.1.g00170.1.sm.mkhc, Zpz_sc01370.1.g00080.1.sm.mkhc, Zpz_sc01370.1.g00110.1.am.mkhc, Zpz_sc01371.1.g00090.1.am.mk, Zpz_sc01371.1.g00100.1.am.mk, Zpz_sc01372.1.g00060.1.am.mk, Zpz_sc01372.1.g00160.1.sm.mkhc, Zpz_sc01373.1.g00030.1.sm.mk, Zpz_sc01373.1.g00090.1.sm.mkhc, Zpz_sc01373.1.g00170.1.sm.mkhc, Zpz_sc01373.1.g00200.1.sm.mkhc, Zpz_sc01373.1.g00210.1.sm.mkhc, Zpz_sc01373.1.g00250.1.sm.mkhc, Zpz_sc01374.1.g00030.1.sm.mkhc, Zpz_sc01374.1.g00040.1.sm.mkhc,
Zpz_sc01374.1.g00060.1.sm.mk, Zpz_sc01375.1.g00010.1.am.mk, Zpz_sc01375.1.g00020.1.sm.mkhc, Zpz_sc01375.1.g00050.1.am.mkhc, Zpz_sc01377.1.g00100.1.sm.mk, Zpz_sc01379.1.g00080.1.sm.mkhc, Zpz_sc01379.1.g00100.1.am.mk, Zpz_sc01381.1.g00220.1.sm.mk, Zpz_sc01382.1.g00010.1.am.mk, Zpz_sc01384.1.g00130.1.sm.mk, Zpz_sc01385.1.g00080.1.am.mk, Zpz_sc01387.1.g00210.1.am.mk, Zpz_sc01387.1.g00220.1.am.mk, Zpz_sc01388.1.g00050.1.sm.mkhc, Zpz_sc01388.1.g00120.1.am.mk, Zpz_sc01390.1.g00040.1.sm.mk, Zpz_sc01394.1.g00120.1.am.mk, Zpz_sc01395.1.g00060.1.sm.mk, Zpz_sc01396.1.g00010.1.sm.mk, Zpz_sc01396.1.g00070.1.sm.mkhc, Zpz_sc01396.1.g00100.1.sm.mk, Zpz_sc01397.1.g00040.1.sm.mkhc, Zpz_sc01397.1.g00110.1.am.mkhc, Zpz_sc01397.1.g00180.1.sm.mkhc, Zpz_sc01397.1.g00190.1.sm.mk,
Zpz_sc01397.1.g00220.1.sm.mkhc, Zpz_sc01398.1.g00080.1.am.mk, Zpz_sc01401.1.g00020.1.am.mkhc, Zpz_sc01402.1.g00010.1.am.mk, Zpz_sc01403.1.g00080.1.sm.mkhc, Zpz_sc01403.1.g00110.1.sm.mk, Zpz_sc01403.1.g00130.1.sm.mkhc, Zpz_sc01405.1.g00070.1.sm.mkhc, Zpz_sc01405.1.g00080.1.sm.mk, Zpz_sc01405.1.g00150.1.am.mkhc, Zpz_sc01406.1.g00020.1.am.mk, Zpz_sc01408.1.g00010.1.sm.mkhc, Zpz_sc01408.1.g00090.1.am.mk, Zpz_sc01408.1.g00130.1.am.mk, Zpz_sc01410.1.g00090.1.sm.mkhc, Zpz_sc01410.1.g00100.1.sm.mk, Zpz_sc01410.1.g00110.1.sm.mkhc, Zpz_sc01411.1.g00060.1.sm.mkhc, Zpz_sc01411.1.g00100.1.sm.mkhc, Zpz_sc01411.1.g00120.1.am.mk, Zpz_sc01413.1.g00010.1.sm.mk, Zpz_sc01413.1.g00020.1.sm.mk, Zpz_sc01413.1.g00030.1.sm.mkhc, Zpz_sc01413.1.g00110.1.am.mk, Zpz_sc01414.1.g00030.1.sm.mkhc,
Zpz_sc01414.1.g00050.1.sm.mkhc, Zpz_sc01414.1.g00120.1.sm.mkhc, Zpz_sc01416.1.g00090.1.sm.mkhc, Zpz_sc01416.1.g00130.1.am.mk, Zpz_sc01417.1.g00030.1.sm.mk, Zpz_sc01417.1.g00040.1.am.mk, Zpz_sc01417.1.g00060.1.am.mk, Zpz_sc01417.1.g00070.1.sm.mkhc, Zpz_sc01417.1.g00100.1.sm.mkhc, Zpz_sc01417.1.g00110.1.sm.mkhc, Zpz_sc01417.1.g00220.1.sm.mk, Zpz_sc01418.1.g00010.1.am.mk, Zpz_sc01420.1.g00040.1.sm.mk, Zpz_sc01420.1.g00060.1.am.mk, Zpz_sc01420.1.g00090.1.sm.mkhc, Zpz_sc01421.1.g00070.1.am.mk, Zpz_sc01421.1.g00080.1.am.mk, Zpz_sc01422.1.g00120.1.sm.mkhc, Zpz_sc01422.1.g00160.1.sm.mkhc, Zpz_sc01425.1.g00040.1.am.mk, Zpz_sc01425.1.g00140.1.sm.mk, Zpz_sc01427.1.g00150.1.sm.mkhc, Zpz_sc01429.1.g00040.1.am.mk, Zpz_sc01429.1.g00180.1.am.mkhc, Zpz_sc01430.1.g00050.1.am.mk,
Zpz_sc01430.1.g00090.1.am.mk, Zpz_sc01430.1.g00100.1.sm.mkhc, Zpz_sc01430.1.g00120.1.am.mk, Zpz_sc01431.1.g00010.1.am.mk, Zpz_sc01431.1.g00020.1.am.mk, Zpz_sc01431.1.g00030.1.sm.mk, Zpz_sc01431.1.g00140.1.am.mk, Zpz_sc01431.1.g00150.1.am.mk, Zpz_sc01431.1.g00170.1.am.mk, Zpz_sc01431.1.g00180.1.am.mk, Zpz_sc01432.1.g00030.1.am.mk, Zpz_sc01433.1.g00040.1.sm.mkhc, Zpz_sc01435.1.g00040.1.am.mk, Zpz_sc01435.1.g00150.1.am.mk, Zpz_sc01437.1.g00090.1.sm.mk, Zpz_sc01437.1.g00120.1.sm.mk, Zpz_sc01439.1.g00040.1.sm.mkhc, Zpz_sc01439.1.g00050.1.sm.mkhc, Zpz_sc01439.1.g00110.1.am.mk, Zpz_sc01439.1.g00150.1.am.mk, Zpz_sc01440.1.g00030.1.sm.mk, Zpz_sc01441.1.g00050.1.sm.mkhc, Zpz_sc01441.1.g00100.1.sm.mk, Zpz_sc01442.1.g00050.1.sm.mkhc, Zpz_sc01443.1.g00100.1.am.mk,
Zpz_sc01443.1.g00120.1.sm.mk, Zpz_sc01446.1.g00040.1.am.mk, Zpz_sc01446.1.g00050.1.am.mkhc, Zpz_sc01446.1.g00060.1.am.mk, Zpz_sc01447.1.g00050.1.sm.mkhc, Zpz_sc01449.1.g00050.1.sm.mk, Zpz_sc01449.1.g00100.1.am.mk, Zpz_sc01451.1.g00020.1.sm.mk, Zpz_sc01452.1.g00040.1.am.mk, Zpz_sc01453.1.g00030.1.sm.mkhc, Zpz_sc01453.1.g00040.1.sm.mkhc, Zpz_sc01454.1.g00040.1.sm.mkhc, Zpz_sc01454.1.g00060.1.sm.mk, Zpz_sc01454.1.g00090.1.sm.mkhc, Zpz_sc01454.1.g00110.1.sm.mk, Zpz_sc01454.1.g00140.1.sm.mkhc, Zpz_sc01454.1.g00190.1.sm.mk, Zpz_sc01454.1.g00240.1.sm.mkhc, Zpz_sc01454.1.g00260.1.sm.mk, Zpz_sc01455.1.g00040.1.sm.mk, Zpz_sc01455.1.g00120.1.sm.mk, Zpz_sc01455.1.g00160.1.sm.mk, Zpz_sc01455.1.g00170.1.sm.mkhc, Zpz_sc01457.1.g00060.1.sm.mkhc, Zpz_sc01457.1.g00070.1.am.mk,
Zpz_sc01458.1.g00080.1.am.mk, Zpz_sc01458.1.g00140.1.am.mkhc, Zpz_sc01458.1.g00160.1.sm.mk, Zpz_sc01458.1.g00170.1.sm.mk, Zpz_sc01459.1.g00010.1.sm.mkhc, Zpz_sc01460.1.g00090.1.am.mkhc, Zpz_sc01463.1.g00050.1.sm.mkhc, Zpz_sc01463.1.g00060.1.sm.mk, Zpz_sc01464.1.g00060.1.sm.mkhc, Zpz_sc01465.1.g00060.1.am.mk, Zpz_sc01466.1.g00050.1.sm.mk, Zpz_sc01466.1.g00090.1.am.mk, Zpz_sc01466.1.g00120.1.sm.mk, Zpz_sc01467.1.g00060.1.sm.mkhc, Zpz_sc01467.1.g00100.1.sm.mk, Zpz_sc01468.1.g00110.1.sm.mkhc, Zpz_sc01469.1.g00020.1.sm.mk, Zpz_sc01476.1.g00050.1.sm.mkhc, Zpz_sc01476.1.g00060.1.sm.mk, Zpz_sc01476.1.g00070.1.sm.mkhc, Zpz_sc01477.1.g00020.1.sm.mkhc, Zpz_sc01477.1.g00040.1.sm.mkhc, Zpz_sc01478.1.g00220.1.am.mk, Zpz_sc01479.1.g00090.1.am.mk, Zpz_sc01479.1.g00100.1.am.mk,
Zpz_sc01479.1.g00120.1.sm.mkhc, Zpz_sc01479.1.g00130.1.sm.mk, Zpz_sc01479.1.g00180.1.sm.mkhc, Zpz_sc01482.1.g00080.1.sm.mkhc, Zpz_sc01482.1.g00090.1.sm.mk, Zpz_sc01482.1.g00190.1.sm.mkhc, Zpz_sc01482.1.g00200.1.sm.mkhc, Zpz_sc01483.1.g00090.1.am.mk, Zpz_sc01483.1.g00100.1.sm.mk, Zpz_sc01483.1.g00160.1.sm.mkhc, Zpz_sc01483.1.g00200.1.sm.mkhc, Zpz_sc01483.1.g00210.1.am.mk, Zpz_sc01484.1.g00010.1.am.mk, Zpz_sc01484.1.g00040.1.sm.mkhc, Zpz_sc01484.1.g00130.1.sm.mk, Zpz_sc01484.1.g00140.1.sm.mkhc, Zpz_sc01485.1.g00110.1.sm.mkhc, Zpz_sc01485.1.g00170.1.am.mk, Zpz_sc01486.1.g00010.1.sm.mkhc, Zpz_sc01488.1.g00020.1.sm.mk, Zpz_sc01489.1.g00200.1.am.mk, Zpz_sc01491.1.g00010.1.sm.mkhc, Zpz_sc01491.1.g00080.1.am.mkhc, Zpz_sc01494.1.g00120.1.am.mkhc, Zpz_sc01494.1.g00130.1.sm.mkhc,
Zpz_sc01496.1.g00040.1.sm.mk, Zpz_sc01496.1.g00060.1.sm.mkhc, Zpz_sc01496.1.g00080.1.sm.mkhc, Zpz_sc01496.1.g00140.1.sm.mkhc, Zpz_sc01498.1.g00040.1.sm.mk, Zpz_sc01500.1.g00030.1.sm.mk, Zpz_sc01502.1.g00050.1.am.mkhc, Zpz_sc01502.1.g00060.1.sm.mk, Zpz_sc01502.1.g00200.1.am.mk, Zpz_sc01502.1.g00210.1.am.mk, Zpz_sc01503.1.g00010.1.am.mk, Zpz_sc01503.1.g00060.1.am.mk, Zpz_sc01503.1.g00070.1.sm.mk, Zpz_sc01506.1.g00020.1.sm.mk, Zpz_sc01506.1.g00040.1.am.mkhc, Zpz_sc01506.1.g00050.1.sm.mk, Zpz_sc01506.1.g00080.1.sm.mkhc, Zpz_sc01506.1.g00150.1.am.mk, Zpz_sc01507.1.g00040.1.sm.mkhc, Zpz_sc01508.1.g00020.1.es.mkhc, Zpz_sc01509.1.g00020.1.es.mkhc, Zpz_sc01510.1.g00030.1.am.mk, Zpz_sc01510.1.g00100.1.sm.mkhc, Zpz_sc01511.1.g00010.1.am.mk, Zpz_sc01511.1.g00030.1.am.mk,
Zpz_sc01511.1.g00040.1.sm.mk, Zpz_sc01511.1.g00080.1.sm.mk, Zpz_sc01515.1.g00100.1.sm.mkhc, Zpz_sc01515.1.g00110.1.sm.mk, Zpz_sc01516.1.g00220.1.am.mk, Zpz_sc01516.1.g00270.1.sm.mkhc, Zpz_sc01517.1.g00030.1.sm.mkhc, Zpz_sc01517.1.g00040.1.sm.mk, Zpz_sc01517.1.g00060.1.sm.mkhc, Zpz_sc01518.1.g00050.1.sm.mkhc, Zpz_sc01523.1.g00040.1.am.mk, Zpz_sc01523.1.g00100.1.sm.mkhc, Zpz_sc01524.1.g00050.1.am.mk, Zpz_sc01525.1.g00100.1.sm.mkhc, Zpz_sc01525.1.g00150.1.sm.mkhc, Zpz_sc01526.1.g00010.1.am.mk, Zpz_sc01526.1.g00090.1.sm.mk, Zpz_sc01526.1.g00150.1.am.mk, Zpz_sc01526.1.g00160.1.sm.mkhc, Zpz_sc01527.1.g00070.1.sm.mkhc, Zpz_sc01527.1.g00110.1.sm.mkhc, Zpz_sc01527.1.g00160.1.sm.mkhc, Zpz_sc01528.1.g00020.1.sm.mkhc, Zpz_sc01528.1.g00070.1.am.mk, Zpz_sc01528.1.g00090.1.am.mk,
Zpz_sc01528.1.g00140.1.sm.mkhc, Zpz_sc01529.1.g00010.1.sm.mk, Zpz_sc01531.1.g00020.1.sm.mkhc, Zpz_sc01531.1.g00070.1.am.mk, Zpz_sc01531.1.g00140.1.sm.mkhc, Zpz_sc01533.1.g00070.1.am.mk, Zpz_sc01533.1.g00080.1.am.mk, Zpz_sc01534.1.g00020.1.am.mk, Zpz_sc01534.1.g00060.1.am.mk, Zpz_sc01534.1.g00080.1.sm.mkhc, Zpz_sc01536.1.g00010.1.sm.mk, Zpz_sc01536.1.g00080.1.sm.mkhc, Zpz_sc01536.1.g00090.1.sm.mk, Zpz_sc01536.1.g00120.1.sm.mkhc, Zpz_sc01537.1.g00030.1.sm.mkhc, Zpz_sc01539.1.g00040.1.sm.mkhc, Zpz_sc01539.1.g00070.1.sm.mkhc, Zpz_sc01543.1.g00040.1.am.mk, Zpz_sc01543.1.g00050.1.sm.mk, Zpz_sc01546.1.g00040.1.am.mkhc, Zpz_sc01546.1.g00080.1.sm.mkhc, Zpz_sc01547.1.g00030.1.am.mkhc, Zpz_sc01547.1.g00050.1.sm.mk, Zpz_sc01547.1.g00090.1.am.mk, Zpz_sc01547.1.g00110.1.am.mk,
Zpz_sc01547.1.g00120.1.sm.mkhc, Zpz_sc01547.1.g00190.1.am.mk, Zpz_sc01548.1.g00140.1.am.mk, Zpz_sc01548.1.g00150.1.am.mk, Zpz_sc01550.1.g00050.1.sm.mk, Zpz_sc01551.1.g00100.1.am.mk, Zpz_sc01551.1.g00120.1.am.mk, Zpz_sc01551.1.g00130.1.sm.mkhc, Zpz_sc01553.1.g00050.1.sm.mkhc, Zpz_sc01553.1.g00060.1.sm.mk, Zpz_sc01553.1.g00170.1.am.mk, Zpz_sc01554.1.g00070.1.am.mkhc, Zpz_sc01555.1.g00020.1.am.mk, Zpz_sc01555.1.g00070.1.sm.mkhc, Zpz_sc01555.1.g00080.1.sm.mkhc, Zpz_sc01555.1.g00090.1.am.mk, Zpz_sc01555.1.g00100.1.sm.mk, Zpz_sc01555.1.g00130.1.sm.mk, Zpz_sc01556.1.g00050.1.am.mk, Zpz_sc01556.1.g00120.1.sm.mkhc, Zpz_sc01556.1.g00130.1.sm.mkhc, Zpz_sc01556.1.g00180.1.am.mk, Zpz_sc01556.1.g00190.1.am.mk, Zpz_sc01557.1.g00040.1.sm.mkhc, Zpz_sc01559.1.g00010.1.am.mk,
Zpz_sc01559.1.g00020.1.sm.mk, Zpz_sc01559.1.g00030.1.sm.mkhc, Zpz_sc01559.1.g00040.1.sm.mkhc, Zpz_sc01559.1.g00080.1.am.mk, Zpz_sc01559.1.g00150.1.sm.mkhc, Zpz_sc01559.1.g00160.1.sm.mk, Zpz_sc01559.1.g00180.1.sm.mkhc, Zpz_sc01559.1.g00210.1.sm.mkhc, Zpz_sc01559.1.g00240.1.am.mk, Zpz_sc01562.1.g00020.1.am.mk, Zpz_sc01562.1.g00050.1.sm.mkhc, Zpz_sc01562.1.g00080.1.am.mk, Zpz_sc01568.1.g00010.1.am.mk, Zpz_sc01568.1.g00020.1.am.mk, Zpz_sc01572.1.g00070.1.am.mk, Zpz_sc01576.1.g00190.1.am.mk, Zpz_sc01578.1.g00010.1.sm.mk, Zpz_sc01578.1.g00020.1.sm.mk, Zpz_sc01579.1.g00080.1.sm.mkhc, Zpz_sc01579.1.g00090.1.sm.mkhc, Zpz_sc01579.1.g00130.1.sm.mkhc, Zpz_sc01579.1.g00160.1.sm.mkhc, Zpz_sc01579.1.g00170.1.sm.mk, Zpz_sc01579.1.g00200.1.am.mk, Zpz_sc01580.1.g00050.1.sm.mkhc,
Zpz_sc01581.1.g00040.1.am.mkhc, Zpz_sc01581.1.g00140.1.sm.mkhc, Zpz_sc01581.1.g00160.1.sm.mkhc, Zpz_sc01582.1.g00060.1.am.mk, Zpz_sc01587.1.g00010.1.am.mkhc, Zpz_sc01588.1.g00040.1.am.mk, Zpz_sc01588.1.g00050.1.sm.mk, Zpz_sc01588.1.g00070.1.am.mk, Zpz_sc01591.1.g00040.1.sm.mkhc, Zpz_sc01591.1.g00140.1.sm.mk, Zpz_sc01591.1.g00150.1.sm.mkhc, Zpz_sc01591.1.g00170.1.am.mk, Zpz_sc01592.1.g00050.1.am.mkhc, Zpz_sc01594.1.g00110.1.sm.mkhc, Zpz_sc01596.1.g00050.1.am.mk, Zpz_sc01596.1.g00070.1.sm.mkhc, Zpz_sc01597.1.g00020.1.sm.mk, Zpz_sc01602.1.g00010.1.sm.mk, Zpz_sc01602.1.g00090.1.sm.mkhc, Zpz_sc01602.1.g00150.1.es.mkhc, Zpz_sc01602.1.g00160.1.am.mk, Zpz_sc01603.1.g00010.1.sm.mkhc, Zpz_sc01603.1.g00020.1.sm.mkhc, Zpz_sc01603.1.g00060.1.sm.mkhc, Zpz_sc01603.1.g00070.1.am.mk,
Zpz_sc01603.1.g00080.1.am.mk, Zpz_sc01603.1.g00100.1.am.mk, Zpz_sc01605.1.g00010.1.am.mk, Zpz_sc01605.1.g00030.1.sm.mk, Zpz_sc01605.1.g00150.1.am.mk, Zpz_sc01606.1.g00090.1.sm.mk, Zpz_sc01607.1.g00030.1.am.mk, Zpz_sc01607.1.g00100.1.am.mk, Zpz_sc01607.1.g00140.1.sm.mkhc, Zpz_sc01608.1.g00070.1.es.mkhc, Zpz_sc01610.1.g00080.1.am.mk, Zpz_sc01610.1.g00140.1.am.mkhc, Zpz_sc01611.1.g00010.1.sm.mkhc, Zpz_sc01612.1.g00080.1.am.mk, Zpz_sc01616.1.g00010.1.am.mk, Zpz_sc01618.1.g00190.1.sm.mkhc, Zpz_sc01619.1.g00080.1.sm.mkhc, Zpz_sc01623.1.g00010.1.sm.mkhc, Zpz_sc01623.1.g00070.1.sm.mkhc, Zpz_sc01629.1.g00010.1.sm.mkhc, Zpz_sc01633.1.g00120.1.am.mk, Zpz_sc01633.1.g00180.1.sm.mkhc, Zpz_sc01638.1.g00040.1.sm.mkhc, Zpz_sc01638.1.g00080.1.sm.mkhc, Zpz_sc01641.1.g00060.1.sm.mkhc,
Zpz_sc01641.1.g00070.1.sm.mk, Zpz_sc01643.1.g00080.1.sm.mkhc, Zpz_sc01645.1.g00010.1.am.mk, Zpz_sc01647.1.g00030.1.sm.mkhc, Zpz_sc01647.1.g00190.1.sm.mkhc, Zpz_sc01650.1.g00010.1.sm.mk, Zpz_sc01653.1.g00020.1.am.mk, Zpz_sc01655.1.g00060.1.sm.mkhc, Zpz_sc01655.1.g00080.1.sm.mkhc, Zpz_sc01656.1.g00020.1.sm.mk, Zpz_sc01656.1.g00070.1.am.mkhc, Zpz_sc01657.1.g00160.1.am.mk, Zpz_sc01657.1.g00190.1.am.mk, Zpz_sc01658.1.g00040.1.am.mk, Zpz_sc01658.1.g00050.1.am.mk, Zpz_sc01660.1.g00080.1.sm.mkhc, Zpz_sc01662.1.g00120.1.sm.mkhc, Zpz_sc01662.1.g00140.1.am.mk, Zpz_sc01662.1.g00150.1.sm.mkhc, Zpz_sc01662.1.g00160.1.sm.mk, Zpz_sc01667.1.g00070.1.sm.mkhc, Zpz_sc01668.1.g00010.1.am.mk, Zpz_sc01670.1.g00120.1.sm.mk, Zpz_sc01671.1.g00030.1.sm.mk, Zpz_sc01671.1.g00040.1.sm.mkhc,
Zpz_sc01671.1.g00100.1.sm.mkhc, Zpz_sc01673.1.g00110.1.sm.mkhc, Zpz_sc01676.1.g00160.1.am.mk, Zpz_sc01676.1.g00200.1.am.mkhc, Zpz_sc01676.1.g00210.1.sm.mkhc, Zpz_sc01677.1.g00080.1.sm.mk, Zpz_sc01678.1.g00060.1.am.mk, Zpz_sc01678.1.g00100.1.sm.mk, Zpz_sc01680.1.g00010.1.sm.mkhc, Zpz_sc01680.1.g00060.1.am.mk, Zpz_sc01680.1.g00070.1.am.mk, Zpz_sc01680.1.g00080.1.am.mk, Zpz_sc01680.1.g00190.1.am.mk, Zpz_sc01681.1.g00050.1.sm.mk, Zpz_sc01681.1.g00130.1.sm.mkhc, Zpz_sc01682.1.g00080.1.sm.mk, Zpz_sc01682.1.g00090.1.am.mk, Zpz_sc01683.1.g00170.1.es.mkhc, Zpz_sc01684.1.g00060.1.am.mk, Zpz_sc01684.1.g00070.1.sm.mkhc, Zpz_sc01685.1.g00080.1.sm.mkhc, Zpz_sc01685.1.g00090.1.sm.mk, Zpz_sc01686.1.g00030.1.am.mkhc, Zpz_sc01686.1.g00100.1.sm.mkhc, Zpz_sc01687.1.g00150.1.sm.mkhc,
Zpz_sc01689.1.g00140.1.am.mkhc, Zpz_sc01689.1.g00150.1.sm.mkhc, Zpz_sc01689.1.g00190.1.am.mk, Zpz_sc01694.1.g00020.1.sm.mkhc, Zpz_sc01694.1.g00050.1.sm.mkhc, Zpz_sc01694.1.g00060.1.sm.mkhc, Zpz_sc01694.1.g00160.1.sm.mk, Zpz_sc01696.1.g00150.1.sm.mk, Zpz_sc01697.1.g00070.1.am.mkhc, Zpz_sc01697.1.g00140.1.am.mk, Zpz_sc01697.1.g00180.1.sm.mkhc, Zpz_sc01699.1.g00030.1.am.mkhc, Zpz_sc01699.1.g00180.1.am.mk, Zpz_sc01699.1.g00190.1.am.mk, Zpz_sc01700.1.g00070.1.sm.mk, Zpz_sc01700.1.g00080.1.am.mk, Zpz_sc01700.1.g00100.1.am.mk, Zpz_sc01701.1.g00060.1.sm.mkhc, Zpz_sc01702.1.g00060.1.am.mk, Zpz_sc01703.1.g00110.1.am.mk, Zpz_sc01703.1.g00120.1.sm.mk, Zpz_sc01703.1.g00130.1.sm.mk, Zpz_sc01704.1.g00090.1.sm.mkhc, Zpz_sc01705.1.g00030.1.sm.mk, Zpz_sc01705.1.g00050.1.sm.mk,
Zpz_sc01706.1.g00150.1.sm.mk, Zpz_sc01707.1.g00130.1.am.mk, Zpz_sc01708.1.g00030.1.am.mk, Zpz_sc01708.1.g00040.1.am.mk, Zpz_sc01708.1.g00060.1.sm.mk, Zpz_sc01709.1.g00010.1.sm.mkhc, Zpz_sc01709.1.g00030.1.am.mk, Zpz_sc01709.1.g00040.1.am.mk, Zpz_sc01709.1.g00100.1.am.mk, Zpz_sc01710.1.g00040.1.sm.mk, Zpz_sc01710.1.g00100.1.am.mk, Zpz_sc01710.1.g00110.1.sm.mkhc, Zpz_sc01710.1.g00140.1.sm.mkhc, Zpz_sc01711.1.g00040.1.am.mk, Zpz_sc01711.1.g00090.1.am.mk, Zpz_sc01712.1.g00040.1.am.mk, Zpz_sc01712.1.g00080.1.sm.mkhc, Zpz_sc01713.1.g00020.1.am.mkhc, Zpz_sc01713.1.g00070.1.sm.mk, Zpz_sc01713.1.g00090.1.am.mk, Zpz_sc01713.1.g00100.1.am.mk, Zpz_sc01714.1.g00030.1.sm.mk, Zpz_sc01714.1.g00110.1.sm.mkhc, Zpz_sc01714.1.g00120.1.am.mk, Zpz_sc01716.1.g00160.1.am.mkhc,
Zpz_sc01716.1.g00170.1.sm.mkhc, Zpz_sc01716.1.g00210.1.am.mk, Zpz_sc01717.1.g00030.1.sm.mkhc, Zpz_sc01717.1.g00060.1.am.mk, Zpz_sc01717.1.g00080.1.sm.mkhc, Zpz_sc01718.1.g00040.1.sm.mkhc, Zpz_sc01719.1.g00090.1.sm.mkhc, Zpz_sc01719.1.g00150.1.sm.mk, Zpz_sc01720.1.g00010.1.sm.mkhc, Zpz_sc01720.1.g00050.1.sm.mk, Zpz_sc01720.1.g00060.1.sm.mkhc, Zpz_sc01720.1.g00140.1.sm.mkhc, Zpz_sc01720.1.g00200.1.es.mkhc, Zpz_sc01721.1.g00140.1.sm.mkhc, Zpz_sc01721.1.g00150.1.am.mk, Zpz_sc01722.1.g00010.1.am.mkhc, Zpz_sc01722.1.g00040.1.sm.mkhc, Zpz_sc01722.1.g00050.1.am.mkhc, Zpz_sc01722.1.g00090.1.am.mk, Zpz_sc01724.1.g00030.1.sm.mkhc, Zpz_sc01724.1.g00090.1.am.mk, Zpz_sc01725.1.g00030.1.am.mk, Zpz_sc01727.1.g00060.1.am.mk, Zpz_sc01727.1.g00090.1.am.mk, Zpz_sc01727.1.g00110.1.am.mk,
Zpz_sc01727.1.g00160.1.sm.mkhc, Zpz_sc01728.1.g00040.1.am.mk, Zpz_sc01729.1.g00040.1.sm.mkhc, Zpz_sc01729.1.g00120.1.sm.mk, Zpz_sc01729.1.g00130.1.am.mk, Zpz_sc01729.1.g00150.1.sm.mkhc, Zpz_sc01730.1.g00070.1.am.mk, Zpz_sc01730.1.g00100.1.sm.mk, Zpz_sc01732.1.g00070.1.am.mk, Zpz_sc01733.1.g00040.1.sm.mk, Zpz_sc01733.1.g00120.1.sm.mkhc, Zpz_sc01733.1.g00190.1.sm.mkhc, Zpz_sc01734.1.g00040.1.am.mkhc, Zpz_sc01737.1.g00060.1.sm.mk, Zpz_sc01738.1.g00040.1.sm.mkhc, Zpz_sc01740.1.g00040.1.sm.mk, Zpz_sc01740.1.g00110.1.sm.mk, Zpz_sc01742.1.g00030.1.am.mk, Zpz_sc01742.1.g00050.1.sm.mk, Zpz_sc01742.1.g00160.1.am.mk, Zpz_sc01742.1.g00170.1.sm.mk, Zpz_sc01745.1.g00030.1.sm.mk, Zpz_sc01745.1.g00100.1.am.mk, Zpz_sc01745.1.g00160.1.sm.mkhc, Zpz_sc01746.1.g00050.1.am.mk

Regulon: Zpz_sc00658.1.g00160.1.am.mk targets
